Pathway: DNA replication - Shewanella marisflavi
KEGG pathway smav03030
Organism: Shewanella marisflavi (Prokaryotes > Bacteria > other Gammaproteobacteria > Shewanella)
Projected from a reference pathway through KEGG orthologs, so not all of it need apply to this organism.
Class: Genetic Information Processing > Replication and repair

A complex network of interacting proteins and enzymes is required for DNA replication. Generally, DNA replication follows a multistep enzymatic pathway. At the DNA replication fork, a DNA helicase (DnaB or MCM complex) precedes the DNA synthetic machinery and unwinds the duplex parental DNA in cooperation with the SSB or RPA. On the leading strand, replication occurs continuously in a 5 to 3 direction, whereas on the lagging strand, DNA replication occurs discontinuously by synthesis and joining of short Okazaki fragments. In prokaryotes, the leading strand replication apparatus consists of a DNA polymerase (pol III core), a sliding clamp (beta), and a clamp loader (gamma delta complex). The DNA primase (DnaG) is needed to form RNA primers. Normally, during replication of the lagging-strand DNA template, an RNA primer is removed either by an RNase H or by the 5 to 3 exonuclease activity of DNA pol I, and the DNA ligase joins the Okazaki fragments. In eukaryotes, three DNA polymerases (alpha, delta, and epsilon) have been identified. DNA primase forms a permanent complex with DNA polymerase alpha. PCNA and RFC function as a clamp and a clamp loader. FEN 1 and RNase H1 remove the RNA from the Okazaki fragments and DNA ligase I joins the DNA.

Genes:
- CFF01_00240: 3'-5' exonuclease [K02342; EC 2.7.7.7]
- CFF01_07465: DNA polymerase III subunit epsilon [K02342; EC 2.7.7.7]
- CFF01_08705: DNA polymerase III subunit epsilon [K02342; EC 2.7.7.7]
- CFF01_10005: DNA polymerase III subunit epsilon [K02342; EC 2.7.7.7]
- CFF01_06215: DNA polymerase III subunit alpha [K02337; EC 2.7.7.7]
- CFF01_08050: DNA polymerase III subunit gamma/tau [K02343; EC 2.7.7.7]
- holB (CFF01_11445): DNA polymerase III subunit delta' [K02341; EC 2.7.7.7]
- holA (CFF01_04765): DNA polymerase III subunit delta [K02340; EC 2.7.7.7]
- CFF01_14910: DNA polymerase III subunit chi [K02339; EC 2.7.7.7]
- CFF01_00010: DNA polymerase III subunit beta [K02338; EC 2.7.7.7]
- CFF01_16135: replicative DNA helicase [K02314; EC 5.6.2.3]
- CFF01_14425: DNA primase [K02316; EC 2.7.7.101]
- CFF01_02560: single-stranded DNA-binding protein [K03111]
- CFF01_08700: ribonuclease HI [K03469; EC 3.1.26.4]
- CFF01_10935: ribonuclease HI [K03469; EC 3.1.26.4]
- CFF01_06210: ribonuclease HII [K03470; EC 3.1.26.4]
- CFF01_18395: DNA polymerase I [K02335; EC 2.7.7.7]
- CFF01_07420: DNA ligase (NAD(+)) LigA [K01972; EC 6.5.1.2]
